Organism: Cognatishimia maritima. Proteins placed by automatic annotation (unreviewed entries).

Sub-pathway: N(2)-acetyl-L-ornithine from L-glutamate
Step 1 of 4: amino-acid N-acetyltransferase (EC 2.3.1.1); glutamate N-acetyltransferase (EC 2.3.1.35). Genes: argJ (SAMN04488044_1737, A0A1M5P7X5)
  L-glutamate + acetyl-CoA = N-acetyl-L-glutamate + CoA + H(+) [RHEA:24292]
  N(2)-acetyl-L-ornithine + L-glutamate = N-acetyl-L-glutamate + L-ornithine [RHEA:15349]
Step 2 of 4: acetylglutamate kinase (EC 2.7.2.8). Genes: argB (SAMN04488044_1255, A0A1M5MJZ4)
  N-acetyl-L-glutamate + ATP = N-acetyl-L-glutamyl 5-phosphate + ADP [RHEA:14629]
Step 3 of 4: N-acetyl-gamma-glutamyl-phosphate reductase (EC 1.2.1.38). Genes: argC (SAMN04488044_0596, A0A1M5JAN3)
  N-acetyl-L-glutamate 5-semialdehyde + phosphate + NADP(+) = N-acetyl-L-glutamyl 5-phosphate + NADPH + H(+) [RHEA:21588]
Step 4 of 4: acetylornithine transaminase (EC 2.6.1.11). Genes: argD (SAMN04488044_1012, A0A1M5KLH7)
  N(2)-acetyl-L-ornithine + 2-oxoglutarate = N-acetyl-L-glutamate 5-semialdehyde + L-glutamate [RHEA:18049]

Sub-pathway: carbamoyl phosphate from bicarbonate
Step 1 of 1: carbamoyl-phosphate synthase (glutamine-hydrolyzing) (EC 6.3.5.5). Genes: carA (SAMN04488044_3016, A0A1M5UZC6)
  hydrogencarbonate + L-glutamine + 2 ATP + H2O = carbamoyl phosphate + L-glutamate + 2 ADP + phosphate + 2 H(+) [RHEA:18633]
  L-glutamine + H2O = L-glutamate + NH4(+) [RHEA:15889]
Step 1 of 1: carbamoyl-phosphate synthase (glutamine-hydrolyzing) (EC 6.3.5.5); carbamoyl-phosphate synthase (ammonia) (EC 6.3.4.16). Genes: carB (SAMN04488044_1034, A0A1M5KPK8)
  hydrogencarbonate + L-glutamine + 2 ATP + H2O = carbamoyl phosphate + L-glutamate + 2 ADP + phosphate + 2 H(+) [RHEA:18633]
  hydrogencarbonate + NH4(+) + 2 ATP = carbamoyl phosphate + 2 ADP + phosphate + 2 H(+) [RHEA:18029]

Sub-pathway: L-arginine from L-ornithine and carbamoyl phosphate
Step 2 of 3: argininosuccinate synthase (EC 6.3.4.5). Genes: argG (SAMN04488044_1774, A0A1M5PC34)
  L-citrulline + L-aspartate + ATP = 2-(N(omega)-L-arginino)succinate + AMP + diphosphate + H(+) [RHEA:10932]
Step 3 of 3: argininosuccinate lyase (EC 4.3.2.1). Genes: argH (SAMN04488044_2293, A0A1M5RUQ2)
  2-(N(omega)-L-arginino)succinate = fumarate + L-arginine [RHEA:24020]

Pathway: L-arginine biosynthesis (amino-acid biosynthesis) in Cognatishimia maritima.
